Methylglyoxal Metabolism in Psychroserpens damuponensis JCM 17632
Subsystem of EMBL GEMs Psychroserpens damuponensis JCM 17632, a genome-scale metabolic model of Psychroserpens damuponensis JCM 17632. It holds 3 reactions and 2 genes.
The model file names no subsystems; reactions are grouped by the subsystem or pathway that their identifiers have in BiGG, VMH, KEGG or MetaCyc, so a group may be only a fragment of its pathway.

1. Hydroxyacylglutathione hydrolase, EC 3.1.2.6
   H2O + (R)-S-Lactoylglutathione → Reduced glutathione + H+ + D-Lactate  (cytosol)
   Genes: WP_040282495.1

2. Methylglyoxal synthase, EC 4.2.3.3
   Dihydroxyacetone phosphate → Methylglyoxal + Phosphate  (cytosol)
   Genes: none (spontaneous)

3. Aldose reductase (methylglyoxal), EC 1.1.1.-
   H+ + Methylglyoxal + NADPH → Acetol + NADP+  (cytosol)
   Genes: WP_052467001.1

Genes: WP_052467001.1, WP_040282495.1